5-phospho-alpha-D-ribose 1-diphosphate biosynthesis in Paenibacillus faecis

Class: Metabolic intermediate biosynthesis. Proteins placed by automatic annotation (unreviewed entries).

Sub-pathway: 5-phospho-alpha-D-ribose 1-diphosphate from D-ribose 5-phosphate (route I)
Step 1 of 1: ribose-phosphate diphosphokinase (EC 2.7.6.1). Genes: prs (FRY98_17400, A0A5D0CTZ1)
  D-ribose 5-phosphate + ATP = 5-phospho-alpha-D-ribose 1-diphosphate + AMP + H(+) [RHEA:15609]

Not placed at a step:
Member: phosphopentomutase (EC 5.4.2.7). Genes: deoB (FRY98_11270, A0A5D0CVN1)
  2-deoxy-alpha-D-ribose 1-phosphate = 2-deoxy-D-ribose 5-phosphate [RHEA:27658]
  alpha-D-ribose 1-phosphate = D-ribose 5-phosphate [RHEA:18793]
